A KEGG organism pathway
Organism: Pseudomonas nanhaiensis (Prokaryotes > Bacteria > other Gammaproteobacteria > Halopseudomonas)
Projected from a reference pathway through KEGG orthologs, so not all of it need apply to this organism.
Only part of this genome's gene assignments is listed here.

Reaction sequence 1:
Step 1: Phosphatidate => CDP-diacylglycerol. CTP + Phosphatidate <=> Diphosphate + CDP-diacylglycerol (R01799, EC 2.7.7.41). Catalysed by phosphatidate cytidylyltransferase: KEM63_12830.
Step 2: CDP-diacylglycerol => Phosphatidylserine. CDP-diacylglycerol + L-Serine <=> CMP + Phosphatidylserine (R01800, EC 2.7.8.8). Catalysed by CDP-diacylglycerol---serine O-phosphatidyltransferase: pssA (KEM63_14260).
Step 3: Phosphatidylserine => Phosphatidylethanolamine. Phosphatidylserine <=> Phosphatidylethanolamine + CO2 (R02055, EC 4.1.1.65). Catalysed by phosphatidylserine decarboxylase: psd (KEM63_03845).

Further reactions:
- 1,2-Diacyl-sn-glycerol => Phosphatidate. ATP + 1,2-Diacyl-sn-glycerol <=> ADP + Phosphatidate (R02240, EC 2.7.1.107). Catalysed by diacylglycerol kinase (ATP): KEM63_12455.
- sn-Glycero-3-phosphocholine => sn-Glycerol 3-phosphate + Choline. sn-Glycero-3-phosphocholine + H2O <=> Choline + sn-Glycerol 3-phosphate (R01030, EC 3.1.4.46). Catalysed by glycerophosphoryl diester phosphodiesterase: KEM63_06795, KEM63_09000.
- sn-Glycerol 3-phosphate <=> Glycerone phosphate. sn-Glycerol 3-phosphate + NAD+ <=> Glycerone phosphate + NADH + H+ (R00842, EC 1.1.1.94). Catalysed by glycerol-3-phosphate dehydrogenase (NAD(P)+): KEM63_06955.
- 1-Acyl-sn-glycerol 3-phosphate => Phosphatidate. Phosphatidate + CoA <=> 1-Acyl-sn-glycerol 3-phosphate + Acyl-CoA (R02241, EC 2.3.1.51). Catalysed by 1-acyl-sn-glycerol-3-phosphate acyltransferase: KEM63_00025, KEM63_04725.
- sn-Glycerol 3-phosphate <=> Glycerone phosphate. sn-Glycerol 3-phosphate + NADP+ <=> Glycerone phosphate + NADPH + H+ (R00844, EC 1.1.1.94). Catalysed by glycerol-3-phosphate dehydrogenase (NAD(P)+): KEM63_06955.
- sn-Glycerol 3-phosphate <=> Glycerone phosphate. sn-Glycerol 3-phosphate + FAD <=> Glycerone phosphate + FADH2 (R00848, EC 1.1.5.3). Catalysed by glycerol-3-phosphate dehydrogenase: glpD (KEM63_10790).
- sn-Glycerol 3-phosphate => 1-Acyl-sn-glycerol 3-phosphate. sn-Glycerol 3-phosphate + Acyl-CoA <=> 1-Acyl-sn-glycerol 3-phosphate + CoA (R00851, EC 2.3.1.15). Catalysed by glycerol-3-phosphate O-acyltransferase: plsB (KEM63_12945).
- sn-Glycerol 3-phosphate => 1-Acyl-sn-glycerol 3-phosphate. Acyl phosphate + sn-Glycerol 3-phosphate <=> 1-Acyl-sn-glycerol 3-phosphate + Orthophosphate (R12241, EC 2.3.1.275). Catalysed by acyl phosphate:glycerol-3-phosphate acyltransferase: plsY (KEM63_01875).
- sn-Glycero-3-phosphoethanolamine => Ethanolamine + sn-Glycerol 3-phosphate. sn-Glycero-3-phosphoethanolamine + H2O <=> Ethanolamine + sn-Glycerol 3-phosphate (R01470, EC 3.1.4.46). Catalysed by glycerophosphoryl diester phosphodiesterase: KEM63_06795, KEM63_09000.
- CDP-diacylglycerol => Phosphatidylglycerophosphate. CDP-diacylglycerol + sn-Glycerol 3-phosphate <=> CMP + Phosphatidylglycerophosphate (R01801, EC 2.7.8.5). Catalysed by CDP-diacylglycerol---glycerol-3-phosphate 3-phosphatidyltransferase: pgsA (KEM63_08205).
- Phosphatidylglycerophosphate => Phosphatidylglycerol. Phosphatidylglycerophosphate + H2O <=> Phosphatidylglycerol + Orthophosphate (R02029, EC 3.1.3.27). Catalysed by phosphatidylglycerophosphatase A: KEM63_15140.
- Phosphatidylglycerol => Cardiolipin. 2 Phosphatidylglycerol <=> Cardiolipin + Glycerol (R07390, EC 2.7.8.-). Catalysed by cardiolipin synthase A/B: KEM63_04890, cls (KEM63_08465).

Name of this pathway: Glycerophospholipid metabolism - Pseudomonas nanhaiensis
KEGG pathway pnn00564
Class: Metabolism > Lipid metabolism

Modules complete in this genome:
- Phosphatidylethanolamine (PE) biosynthesis, PA => PS => PE (M00093)
